Protein lipoylation via endogenous pathway in Marichromatium purpuratum 984

Class: Protein modification. Proteins placed by automatic annotation (unreviewed entries).

Sub-pathway: protein N(6)-(lipoyl)lysine from octanoyl-[acyl-carrier-protein]
Step 1 of 2: lipoyl(octanoyl) transferase (EC 2.3.1.181). Genes: lipB (MARPU_16710, W0E7X5)
  octanoyl-[ACP] + L-lysyl-[protein] = N(6)-octanoyl-L-lysyl-[protein] + holo-[ACP] + H(+) [RHEA:17665]
Step 2 of 2: lipoyl synthase (EC 2.8.1.8). Genes: lipA (MARPU_13205, W0E1G8)
  [[Fe-S] cluster scaffold protein carrying a second [4Fe-4S](2+) cluster] + N(6)-octanoyl-L-lysyl-[protein] + 2 oxidized [2Fe-2S]-[ferredoxin] + 2 S-adenosyl-L-methionine + 4 H(+) = [[Fe-S] cluster scaffold protein] + N(6)-[(R)-dihydrolipoyl]-L-lysyl-[protein] + 4 Fe(3+) + 2 hydrogen sulfide + 2 5'-deoxyadenosine + 2 L-methionine + 2 reduced [2Fe-2S]-[ferredoxin] [RHEA:16585]
